A KEGG organism pathway
Organism: Advenella kashmirensis (Prokaryotes > Bacteria > Betaproteobacteria > Advenella)
Genes are placed on KEGG's reference pathway by orthology. The organism may not use every step.

Genes:
  TKWG_24915: arginase [K01476; EC 3.5.3.1]
  TKWG_03230: ubiquinol-cytochrome C reductase iron-sulfur subunit [K00411; EC 7.1.1.8]

This pathway is Efferocytosis - Advenella kashmirensis.
KEGG pathway aka04148
Class: Cellular Processes > Transport and catabolism
